Triacylglycerol degradation in Equus caballus

Class: Glycerolipid metabolism. Proteins placed by automatic annotation (unreviewed entries).

Member: triacylglycerol lipase (EC 3.1.1.3); hormone-sensitive lipase (EC 3.1.1.79). Genes: LIPE (F7CAJ8)
  a triacylglycerol + H2O = a diacylglycerol + a fatty acid + H(+) [RHEA:12044]
  1-(9Z-octadecenoyl)-glycerol + H2O = glycerol + (9Z)-octadecenoate + H(+) [RHEA:38487]
  1,2,3-tri-(9Z-octadecenoyl)-glycerol + H2O = di-(9Z)-octadecenoylglycerol + (9Z)-octadecenoate + H(+) [RHEA:38575]
  1,2-di-(9Z-octadecenoyl)-glycerol + (9Z)-octadecenoate + H(+) = 1,2,3-tri-(9Z-octadecenoyl)-glycerol + H2O [RHEA:38379]
  2-(9Z-octadecenoyl)-glycerol + H2O = glycerol + (9Z)-octadecenoate + H(+) [RHEA:38491]
  2-(5Z,8Z,11Z,14Z-eicosatetraenoyl)-glycerol + H2O = glycerol + (5Z,8Z,11Z,14Z)-eicosatetraenoate + H(+) [RHEA:26132]
  all-trans-retinyl hexadecanoate + H2O = all-trans-retinol + hexadecanoate + H(+) [RHEA:13933]
  a diacylglycerol + H2O = a monoacylglycerol + a fatty acid + H(+) [RHEA:32731]
  1,2-di-(9Z-octadecenoyl)-glycerol + H2O = (9Z-octadecenoyl)-glycerol + (9Z)-octadecenoate + H(+) [RHEA:38455]
  1,2-di-(9Z-octadecenoyl)-sn-glycerol + H2O = (9Z-octadecenoyl)-glycerol + (9Z)-octadecenoate + H(+) [RHEA:39935]
  2,3-di-(9Z)-octadecenoyl-sn-glycerol + H2O = 2-(9Z-octadecenoyl)-glycerol + (9Z)-octadecenoate + H(+) [RHEA:38383]
  1,2-di-(9Z-octadecenoyl)-glycerol + H2O = 2-(9Z-octadecenoyl)-glycerol + (9Z)-octadecenoate + H(+) [RHEA:38659]
  1,3-di-(9Z-octadecenoyl)-glycerol + H2O = 1-(9Z-octadecenoyl)-glycerol + (9Z)-octadecenoate + H(+) [RHEA:39939]
  1-O-hexadecyl-2-acetyl-sn-glycerol + H2O = 1-O-hexadecyl-sn-glycerol + acetate + H(+) [RHEA:38563]
  cholesteryl (9Z-octadecenoate) + H2O = cholesterol + (9Z)-octadecenoate + H(+) [RHEA:33875]
  a monoacylglycerol + H2O = glycerol + a fatty acid + H(+) [RHEA:15245]
Member: triacylglycerol lipase (EC 3.1.1.3); hormone-sensitive lipase (EC 3.1.1.79). Genes: LIPE (A0A5F5PSX1)
  a triacylglycerol + H2O = a diacylglycerol + a fatty acid + H(+) [RHEA:12044]
  1-(9Z-octadecenoyl)-glycerol + H2O = glycerol + (9Z)-octadecenoate + H(+) [RHEA:38487]
  1,2,3-tri-(9Z-octadecenoyl)-glycerol + H2O = di-(9Z)-octadecenoylglycerol + (9Z)-octadecenoate + H(+) [RHEA:38575]
  2-(9Z-octadecenoyl)-glycerol + H2O = glycerol + (9Z)-octadecenoate + H(+) [RHEA:38491]
  1,2-di-(9Z-octadecenoyl)-glycerol + (9Z)-octadecenoate + H(+) = 1,2,3-tri-(9Z-octadecenoyl)-glycerol + H2O [RHEA:38379]
  2-(5Z,8Z,11Z,14Z-eicosatetraenoyl)-glycerol + H2O = glycerol + (5Z,8Z,11Z,14Z)-eicosatetraenoate + H(+) [RHEA:26132]
  a monoacylglycerol + H2O = glycerol + a fatty acid + H(+) [RHEA:15245]
  all-trans-retinyl hexadecanoate + H2O = all-trans-retinol + hexadecanoate + H(+) [RHEA:13933]
  cholesteryl (9Z-octadecenoate) + H2O = cholesterol + (9Z)-octadecenoate + H(+) [RHEA:33875]
  1-O-hexadecyl-2-acetyl-sn-glycerol + H2O = 1-O-hexadecyl-sn-glycerol + acetate + H(+) [RHEA:38563]
  2,3-di-(9Z)-octadecenoyl-sn-glycerol + H2O = 2-(9Z-octadecenoyl)-glycerol + (9Z)-octadecenoate + H(+) [RHEA:38383]
  1,2-di-(9Z-octadecenoyl)-glycerol + H2O = 2-(9Z-octadecenoyl)-glycerol + (9Z)-octadecenoate + H(+) [RHEA:38659]
  1,2-di-(9Z-octadecenoyl)-sn-glycerol + H2O = (9Z-octadecenoyl)-glycerol + (9Z)-octadecenoate + H(+) [RHEA:39935]
  1,3-di-(9Z-octadecenoyl)-glycerol + H2O = 1-(9Z-octadecenoyl)-glycerol + (9Z)-octadecenoate + H(+) [RHEA:39939]
  a diacylglycerol + H2O = a monoacylglycerol + a fatty acid + H(+) [RHEA:32731]
  1,2-di-(9Z-octadecenoyl)-glycerol + H2O = (9Z-octadecenoyl)-glycerol + (9Z)-octadecenoate + H(+) [RHEA:38455]
